Organism: Atopobium minutum 10063974. Proteins placed by automatic annotation (unreviewed entries).

Sub-pathway: UDP from UMP (UMPK route)
Step 1 of 1: UMP kinase (EC 2.7.4.22). Genes: pyrH (HMPREF1091_00888, N2BYA9)
  UMP + ATP = UDP + ADP [RHEA:24400]

Pathway: CTP biosynthesis via de novo pathway (pyrimidine metabolism) in Atopobium minutum 10063974.
